Clusters of the STRING functional association network
Organism: Corchorus olitorius
Each line gives the genes, then the name.

COLO4_38608, COLO4_38150, COLO4_34899, COLO4_32081, COLO4_32052, COLO4_28065, COLO4_28064, COLO4_27563, COLO4_26752, COLO4_26682, COLO4_26033, COLO4_24913, COLO4_23345, COLO4_20414, COLO4_19396, COLO4_18142, COLO4_16895, COLO4_12864, COLO4_11800, COLO4_11799, COLO4_11445, COLO4_11218, COLO4_11059, COLO4_11060, COLO4_10906, COLO4_10905, COLO4_09327, COLO4_05379 -> Mixed, incl. Acyl chain remodeling of DAG and TAG, and 4-coumarate-CoA ligase activity
COLO4_38150, COLO4_32081, COLO4_28065, COLO4_28064, COLO4_27563, COLO4_26682, COLO4_24913, COLO4_18142, COLO4_16895, COLO4_11445, COLO4_11218, COLO4_11060, COLO4_10905 -> Mixed, incl. 4-coumarate-CoA ligase activity, and Siderophore metabolic process
COLO4_32081, COLO4_28065, COLO4_28064, COLO4_27563, COLO4_26682, COLO4_24913, COLO4_11218 -> Mixed, incl. Siderophore metabolic process, and 4-coumarate-CoA ligase activity
COLO4_38608, COLO4_34899, COLO4_32052, COLO4_26752, COLO4_26033, COLO4_23345, COLO4_20414, COLO4_19396, COLO4_12864, COLO4_11800, COLO4_11799, COLO4_09327, COLO4_05379 -> Mixed, incl. Acyl chain remodeling of DAG and TAG, and 4-coumarate-CoA ligase activity
COLO4_38608, COLO4_23345, COLO4_11800, COLO4_11799, COLO4_09327, COLO4_05379 -> 4-coumarate-CoA ligase activity, and Acyl chain remodeling of DAG and TAG
COLO4_30889, COLO4_29399, COLO4_29398, COLO4_29407, COLO4_24405, COLO4_23583, COLO4_23571, COLO4_20389, COLO4_20386, COLO4_13390, COLO4_05214 -> caffeoyl-CoA O-methyltransferase activity, and Gibberellin catabolic process
COLO4_30889, COLO4_29398, COLO4_24405, COLO4_23571, COLO4_13390 -> Mixed, incl. O-methyltransferase, and Chalcone/stilbene synthase, active site
COLO4_38526, COLO4_33285, COLO4_17578, COLO4_16678, COLO4_16575 -> Protein K63-linked ubiquitination, and Ubiquitin-activating enzyme E1, inactive adenylation domain, subdomain 1
COLO4_23819, COLO4_23564, COLO4_13008, COLO4_09010, COLO4_00278 -> Phytoalexin biosynthetic process, and Response to insect
COLO4_32815, COLO4_23824, COLO4_23823, COLO4_19363, COLO4_17772 -> Phytoalexin biosynthetic process, and Isoquinoline alkaloid biosynthesis
COLO4_30627, COLO4_24650, COLO4_23817, COLO4_17771, COLO4_16670 -> Mixed, incl. Phytoalexin biosynthetic process, and Isoquinoline alkaloid biosynthesis
COLO4_37854, COLO4_32816, COLO4_30624, COLO4_30339, COLO4_29780, COLO4_28761, COLO4_28755, COLO4_28690, COLO4_28571, COLO4_28575, COLO4_28559, COLO4_28096, COLO4_27821, COLO4_27829, COLO4_27820, COLO4_27852, COLO4_27822, COLO4_27819, COLO4_27828, COLO4_27826, COLO4_27824, COLO4_27825, COLO4_26350, COLO4_26348, COLO4_25662, COLO4_25557, COLO4_21338, COLO4_18816, COLO4_18092, COLO4_17440, COLO4_16285, COLO4_15826, COLO4_12967, COLO4_12368, COLO4_12367, COLO4_12223, COLO4_11501, COLO4_11499, COLO4_11236, COLO4_10797, COLO4_09885, COLO4_08901, COLO4_06261, COLO4_03867, COLO4_03325, COLO4_00222 -> Brassinosteroid biosynthesis, and Cytochrome P450, conserved site
COLO4_37854, COLO4_30624, COLO4_29780, COLO4_28755, COLO4_28571, COLO4_28575, COLO4_28559, COLO4_28096, COLO4_27821, COLO4_27829, COLO4_27826, COLO4_27824, COLO4_27825, COLO4_26350, COLO4_26348, COLO4_25557, COLO4_18816, COLO4_17440, COLO4_16285, COLO4_15826, COLO4_12368, COLO4_12367, COLO4_12223, COLO4_11501, COLO4_11499, COLO4_11236, COLO4_10797, COLO4_08901, COLO4_06261, COLO4_03867, COLO4_00222 -> Cytochrome P450, E-class, group I
COLO4_30624, COLO4_28755, COLO4_28571, COLO4_28559, COLO4_28096, COLO4_27821, COLO4_27829, COLO4_27825, COLO4_26348, COLO4_25557, COLO4_17440, COLO4_12368, COLO4_12367, COLO4_12223, COLO4_11501, COLO4_11236, COLO4_10797, COLO4_06261, COLO4_03867 -> Brassinosteroid biosynthesis, and Cytochrome P450, conserved site
COLO4_28571, COLO4_28559, COLO4_28096, COLO4_27829, COLO4_27825, COLO4_26348, COLO4_25557, COLO4_12368, COLO4_12367, COLO4_12223, COLO4_10797, COLO4_06261, COLO4_03867 -> Mixed, incl. Cytochrome P450, B-class, and Brassinosteroid biosynthesis
COLO4_28559, COLO4_27829, COLO4_27825, COLO4_25557, COLO4_12368, COLO4_12367, COLO4_12223 -> Mixed, incl. Cytochrome P450, B-class, and Brassinosteroid biosynthesis
COLO4_31727, COLO4_14341, COLO4_29596, COLO4_27049, COLO4_27086, COLO4_22541, COLO4_17934, COLO4_17325, COLO4_12148, COLO4_10278, COLO4_09578, COLO4_07430, COLO4_07087, COLO4_05223, COLO4_04564, COLO4_04565 -> Mixed, incl. Ubiquitin domain, and Ubiquilin
COLO4_28571, COLO4_28096, COLO4_26348, COLO4_10797, COLO4_03867 -> Mixed, incl. Cytochrome P450, E-class, group IV, and Brassinosteroid biosynthesis
COLO4_30624, COLO4_28755, COLO4_27821, COLO4_17440, COLO4_11501, COLO4_11236 -> Cytochrome P450, E-class, group I
COLO4_31727, COLO4_29596, COLO4_27086, COLO4_17325, COLO4_07430 -> E3 ubiquitin-protein ligase HECTD1/TRIP12-like, and Ufd1-like, Nn domain
COLO4_37854, COLO4_29780, COLO4_28575, COLO4_27826, COLO4_27824, COLO4_26350, COLO4_18816, COLO4_16285, COLO4_15826, COLO4_11499, COLO4_08901, COLO4_00222 -> Mostly uncharacterized, incl. Yif1 family, and Alkane 1-monooxygenase activity
COLO4_28575, COLO4_26350, COLO4_18816, COLO4_15826, COLO4_00222 -> Yif1 family, and Cytochrome P450, E-class, group I
COLO4_37854, COLO4_29780, COLO4_27824, COLO4_11499, COLO4_08901 -> Mixed, incl. Alkane 1-monooxygenase activity, and Cytochrome P450, E-class, group IV
COLO4_32816, COLO4_30339, COLO4_28761, COLO4_28690, COLO4_27820, COLO4_27852, COLO4_27822, COLO4_27828, COLO4_25662, COLO4_21338, COLO4_18092, COLO4_09885 -> Mixed, incl. Brassinosteroid biosynthesis, and AT4G37440-like
COLO4_32816, COLO4_30339, COLO4_28690, COLO4_27852, COLO4_27822, COLO4_18092, COLO4_09885 -> Mixed, incl. AT4G37440-like, and Brassinosteroid biosynthesis
COLO4_37671, COLO4_37304, COLO4_30954, COLO4_30547, COLO4_29437, COLO4_29112, COLO4_28857, COLO4_28865, COLO4_27273, COLO4_26175, COLO4_22986, COLO4_22528, COLO4_21593, COLO4_17758, COLO4_16102, COLO4_15351, COLO4_13080, COLO4_12815, COLO4_12696, MED10, COLO4_10747, COLO4_08752, COLO4_07215, COLO4_05834, COLO4_03788, COLO4_00362 -> Mixed, incl. Mediator complex, and Transcription factor, TCP
COLO4_37304, COLO4_30954, COLO4_30547, COLO4_29437, COLO4_28857, COLO4_28865, COLO4_27273, COLO4_22986, COLO4_21593, COLO4_17758, COLO4_16102, COLO4_15351, COLO4_13080, COLO4_12696, MED10, COLO4_10747, COLO4_08752, COLO4_07215, COLO4_05834, COLO4_03788, COLO4_00362 -> Mixed, incl. Core mediator complex, and Mediator complex
COLO4_37304, COLO4_30954, COLO4_30547, COLO4_29437, COLO4_28857, COLO4_28865, COLO4_27273, COLO4_17758, COLO4_16102, COLO4_15351, COLO4_13080, MED10, COLO4_10747, COLO4_08752, COLO4_05834, COLO4_00362 -> Mixed, incl. Core mediator complex, and SMAD2/SMAD3:SMAD4 heterotrimer regulates transcription
COLO4_37304, COLO4_30547, COLO4_29437, COLO4_28865, COLO4_27273, COLO4_16102, COLO4_15351, COLO4_13080, MED10, COLO4_10747, COLO4_05834 -> Core mediator complex, and SMAD2/SMAD3:SMAD4 heterotrimer regulates transcription
COLO4_37304, COLO4_30547, COLO4_29437, COLO4_28865, MED10 -> Mediator complex, subunit Med7/Med21-like, and Core mediator complex
COLO4_33764, COLO4_27827, COLO4_25559, COLO4_11500, COLO4_08268 -> Mixed, incl. Cytochrome P450, E-class, group II, and Response to arsenic-containing substance
COLO4_36588, COLO4_28758, COLO4_25144, COLO4_23111, COLO4_23112, COLO4_19358, COLO4_18045, COLO4_15497, COLO4_15496, COLO4_08173, COLO4_07064, COLO4_06485 -> Mixed, incl. Ent-kaurenoate oxidase activity, and Zeatin biosynthesis
COLO4_28758, COLO4_25144, COLO4_23111, COLO4_18045, COLO4_15496, COLO4_06485 -> Mixed, incl. Sporopollenin biosynthetic process, and Response to insect
COLO4_14341, COLO4_27049, COLO4_22541, COLO4_12148, COLO4_05223, COLO4_04564, COLO4_04565 -> Mixed, incl. Ubiquitin-dependent protein catabolic process via the N-end rule pathway, and Ubiquilin
COLO4_26413, COLO4_26402, COLO4_26408, COLO4_26404, COLO4_22194, COLO4_03339 -> Diterpenoid biosynthesis
COLO4_38465, COLO4_37598, COLO4_37499, COLO4_35703, COLO4_35704, COLO4_35689, COLO4_35687, COLO4_34998, COLO4_34996, COLO4_34995, COLO4_34953, COLO4_33787, COLO4_31164, COLO4_31163, COLO4_31068, COLO4_30628, COLO4_30619, COLO4_29821, COLO4_28449, COLO4_28253, COLO4_27669, COLO4_26641, COLO4_26640, COLO4_26633, COLO4_26638, COLO4_26634, COLO4_26081, COLO4_23857, COLO4_21163, COLO4_20605, COLO4_20606, COLO4_20535, COLO4_18738, COLO4_18584, COLO4_17831, COLO4_17827, COLO4_17829, COLO4_17828, COLO4_17830, COLO4_12546, COLO4_12545, COLO4_12311, COLO4_12076, COLO4_11622, COLO4_10091, COLO4_09354, COLO4_07471, COLO4_06519, COLO4_05696, COLO4_05453, COLO4_04874 -> Cholesterol biosynthesis, and C-4 methylsterol oxidase activity
COLO4_38465, COLO4_37598, COLO4_37499, COLO4_35704, COLO4_35689, COLO4_35687, COLO4_34998, COLO4_34996, COLO4_34995, COLO4_34953, COLO4_33787, COLO4_31164, COLO4_31163, COLO4_31068, COLO4_30619, COLO4_29821, COLO4_28449, COLO4_28253, COLO4_27669, COLO4_26641, COLO4_26640, COLO4_26633, COLO4_26638, COLO4_26634, COLO4_26081, COLO4_23857, COLO4_21163, COLO4_20605, COLO4_20606, COLO4_18738, COLO4_18584, COLO4_17831, COLO4_17827, COLO4_17829, COLO4_17828, COLO4_17830, COLO4_12546, COLO4_12545, COLO4_12311, COLO4_11622, COLO4_10091, COLO4_09354, COLO4_07471, COLO4_06519, COLO4_05696, COLO4_04874 -> Steroid biosynthesis, and Squalene-hopene cyclase N-terminal domain
COLO4_38465, COLO4_37598, COLO4_35704, COLO4_35689, COLO4_34998, COLO4_34996, COLO4_34995, COLO4_33787, COLO4_31164, COLO4_31163, COLO4_30619, COLO4_29821, COLO4_28449, COLO4_28253, COLO4_27669, COLO4_26641, COLO4_26640, COLO4_26638, COLO4_26634, COLO4_26081, COLO4_23857, COLO4_21163, COLO4_20605, COLO4_20606, COLO4_18738, COLO4_18584, COLO4_17831, COLO4_17827, COLO4_17829, COLO4_17828, COLO4_17830, COLO4_12546, COLO4_12545, COLO4_12311, COLO4_11622, COLO4_10091, COLO4_09354, COLO4_07471, COLO4_06519, COLO4_05696, COLO4_04874 -> Steroid biosynthesis, and Squalene-hopene cyclase N-terminal domain
COLO4_38465, COLO4_37598, COLO4_35704, COLO4_34996, COLO4_34995, COLO4_33787, COLO4_31164, COLO4_31163, COLO4_30619, COLO4_29821, COLO4_28449, COLO4_28253, COLO4_27669, COLO4_26641, COLO4_26634, COLO4_26081, COLO4_23857, COLO4_21163, COLO4_20605, COLO4_20606, COLO4_18738, COLO4_18584, COLO4_17827, COLO4_17829, COLO4_17828, COLO4_17830, COLO4_12546, COLO4_12545, COLO4_12311, COLO4_11622, COLO4_10091, COLO4_09354, COLO4_07471, COLO4_06519, COLO4_05696, COLO4_04874 -> Steroid biosynthesis, and Squalene-hopene cyclase N-terminal domain
COLO4_38465, COLO4_37598, COLO4_34996, COLO4_33787, COLO4_31164, COLO4_31163, COLO4_29821, COLO4_28449, COLO4_28253, COLO4_27669, COLO4_26634, COLO4_26081, COLO4_23857, COLO4_21163, COLO4_20605, COLO4_20606, COLO4_18738, COLO4_18584, COLO4_17829, COLO4_17828, COLO4_17830, COLO4_12546, COLO4_12545, COLO4_12311, COLO4_11622, COLO4_10091, COLO4_09354, COLO4_07471, COLO4_06519, COLO4_05696, COLO4_04874 -> Steroid biosynthesis
